Path2Models BMID000000141038: Toluene degradation
Organism: Frankia symbiont subsp. Datisca glomerata
6 reactions and 14 genes.
The model assigns no subsystems; reactions are grouped by the KEGG pathway of their KEGG reaction, so a group may be only a fragment of its pathway. Arrows are two-way because the pipeline did not curate directions.

1. Aromatic alcohol:NAD+ oxidoreductase, EC 1.1.1.1, 1.1.1.245, 1.1.1.90
   H(+) + NADH(2-) + benzaldehyde <=> benzyl alcohol + NAD(+)  (intracellular)
   Genes: FsymDg_2026 or MetaCyc_GHLT_2044_MONOMER
   KEGG R01487, R01763

2. toluene, ferredoxin:oxygen oxidoreductase, EC 1.14.13.-, 1.14.15.-
   reduced ferredoxin + dioxygen + toluene <=> oxidized ferredoxin + H2O + benzyl alcohol  (intracellular)
   Genes: FsymDg_1864
   KEGG R02550

3. toluene,NADH:oxygen oxidoreductase (1,2-hydroxylating), EC 1.14.12.11
   H(+) + NADH(2-) + dioxygen + toluene <=> toluene-cis-1,2-dihydrodiol + NAD(+)  (intracellular)
   Genes: FsymDg_1716
   KEGG R03559

4. Toluene,NADPH:oxogen oxidoreductase (3-hydroxylating), EC 1.14.13.-
   H2O + 3-phenylphenol + NADP(+) <=> H(+) + dioxygen + NADPH + toluene  (intracellular)
   Genes: FsymDg_1864
   KEGG R03562

5. R05666
   toluene <=> 4-methylphenol  (intracellular)
   Genes: FsymDg_1864
   KEGG R05666

6. R05599, EC 4.2.1.-
   H2O + (E)-2-benzylidenesuccinyl-CoA(5-) <=> 2-carboxymethyl-3-hydroxyphenylpropionyl-CoA  (intracellular)
   Genes: MetaCyc_GHLT_368_MONOMER or MetaCyc_GHLT_377_MONOMER or MetaCyc_GHLT_946_MONOMER or MetaCyc_GHLT_1769_MONOMER or MetaCyc_GHLT_2021_MONOMER or MetaCyc_GHLT_2035_MONOMER or MetaCyc_GHLT_2037_MONOMER or MetaCyc_GHLT_2065_MONOMER or MetaCyc_GHLT_3026_MONOMER or MetaCyc_GHLT_3031_MONOMER
   KEGG R05599

Genes: FsymDg_1716, FsymDg_2026, MetaCyc_GHLT_2044_MONOMER, FsymDg_1864, MetaCyc_GHLT_368_MONOMER, MetaCyc_GHLT_377_MONOMER, MetaCyc_GHLT_946_MONOMER, MetaCyc_GHLT_1769_MONOMER, MetaCyc_GHLT_2021_MONOMER, MetaCyc_GHLT_2035_MONOMER, MetaCyc_GHLT_2037_MONOMER, MetaCyc_GHLT_2065_MONOMER, MetaCyc_GHLT_3026_MONOMER, MetaCyc_GHLT_3031_MONOMER